Propanoate degradation in Streptomyces laurentii

Class: Organic acid metabolism. Proteins placed by automatic annotation (unreviewed entries).

Member: aconitate hydratase (EC 4.2.1.3). Genes: SLA_5873 (A0A169P7H8)
  citrate = D-threo-isocitrate [RHEA:10336]
Member: 3-isopropylmalate dehydratase (EC 4.2.1.33). Genes: leuC (SLA_5454, A0A160P3W5)
  (2R,3S)-3-isopropylmalate = (2S)-2-isopropylmalate [RHEA:32287]
